Gut microbiome atlas model msp_1178: Cyanoamino acid metabolism
Organism: unclassified Muribaculaceae (metagenomic species pangenome msp_1178)
5 reactions.
The model file names no subsystems; reactions are grouped by the subsystem or pathway that their identifiers have in BiGG, VMH, KEGG or MetaCyc, so a group may be only a fragment of its pathway.

1. gamma-Amino-gamma-cyanobutanoate aminohydrolase (rxn01377), EC 3.5.5.1
   NH3 + L-Glutamate => 2 H2O + H+ + 4-Amino-4-cyanobutanoic acid  (cytosol)

2. amygdalin beta-glucosidase (rxn02139), EC 3.2.1.117
   H2O + (R)-Amygdalin => D-Glucose + (R)-Prunasin  (cytosol)

3. (R)-Prunasin beta-D-glucohydrolase (rxn01860), EC 3.2.1.118
   H2O + (R)-Prunasin => D-Glucose + Mandelonitrile  (cytosol)

4. alpha-Aminopropiononitrile aminohydrolase (rxn02525), EC 3.5.5.1
   NH3 + Alanine => 2 H2O + H+ + alpha-Aminopropiononitrile  (cytosol)

5. nitrilase (rxn09519), EC 3.5.5.1
   NH3 + L-Alanine => 2 H2O + H+ + alpha-Aminopropiononitrile  (cytosol)